LPS core biosynthesis in Nitratidesulfovibrio vulgaris str. Hildenborough

Class: Bacterial outer membrane biogenesis. Proteins placed by automatic annotation (unreviewed entries).

Member: lipid IVA 3-deoxy-D-manno-octulosonic acid transferase (EC 2.4.99.12). Genes: DVU_0335 (Q72F79)
  lipid IVA (E. coli) + CMP-3-deoxy-beta-D-manno-octulosonate = alpha-Kdo-(2->6)-lipid IVA (E. coli) + CMP + H(+) [RHEA:28066]
